Organism: Zea mays Oh43
Source: MaizeGDB_E2P2_Oh43 E2P2 pathway table (computationally predicted pathway/genome database)

Reactions in order:
1. (2E,6E)-farnesyl diphosphate => (E,E)-α-farnesene + diphosphate (EC 4.2.3.46)
   no enzyme is linked to this step in the database
2. (2E,6E)-farnesyl diphosphate => (E)-β-farnesene + diphosphate (EC 4.2.3.47)
   enzyme: beta-farnesene synthase, encoded by Zm00039ab071250, Zm00039ab071270, Zm00039ab424200
3. (2E,6E)-farnesyl diphosphate => (Z,E)-α-farnesene + diphosphate (EC 4.2.3)
   no enzyme is linked to this step in the database
   follows step 1

Genes (3): Zm00039ab071250, Zm00039ab071270, Zm00039ab424200

Pathway name: farnesene biosynthesis

Identifier: PWY-5725
Pathway class: Generation of Precursor Metabolites and Energy; Sesquiterpenoid Biosynthesis
Linked pathways: (2E,6E)-farnesyl diphosphate -> trans, trans-farnesyl diphosphate biosynthesis
Evidence in the reference record: experimental
References: PMID 15918888

Summary (from the reference record of this pathway):
Farnesenes are a group of closely related sesquiterpenoids and occur as α- and β- isomers. The α-farnesene can exist in four isomeric forms, (E,E)-α-farnesene, (E,Z), (Z,Z), and (Z,E)-α-farnesene, of these, the most abundant one is (E,E)-alpha;-farnesene. (E,E)-α-farnesene is produced by a number of plant tissues in response to herbivory, wounding, pathogen and general defense [PMID 15896363] and it is emitted as an attractant in codling moth and is a sex pheromone in mice [PMID 1798765]. There is also evidence for differential levels of α-farnesene emissions from the flowers of various ecotypes of Arabidopsis, but it is unclear whether this is the E,E or E,Z form of the compound [PMID 15918888]. (E)-β-farnesene is regarded as an alarm pheromone of aphids and wild potato (S. barthaultii) releases this compound from its trichomes as a defense against aphids. This compound can also be detected in the set of volatiles emitted from Arabidopsis flowers [PMID 15918888]. Biosynthesis of (E,E)-α-farnesene has been extensively studied in apples as they result in a serious physiological condition called scald, affecting the commercial aspects of fruit storage and saleability [PMID 14740213]. Accumulation of (E,E)-α-farnesene is in the the epidermal and hypodermal cell layers of fruits, and high levels are reported in the epicuticular coating of scald-susceptible apples during the first weeks of storage [PMID 14740213]. Farnesenes are synthesized via the mevalonate pathway I through trans, trans-farnesyl diphosphate biosynthesis and the final rate limiting enzyme (farnesene synthase) converts (2E,6E)-farnesyl diphosphate into farnesene.
